Tryptophan metabolism - Fulvivirga ulvae
KEGG pathway fua00380
Organism: Fulvivirga ulvae (Prokaryotes > Bacteria > Bacteroidota > Fulvivirga)
Projected from a reference pathway through KEGG orthologs, so not all of it need apply to this organism.
Class: Metabolism > Amino acid metabolism

## Tryptophan metabolism, tryptophan => kynurenine => 2-aminomuconate (module M00038, partly present)
Step 1: L-Tryptophan => L-Formylkynurenine. L-Tryptophan + Oxygen <=> L-Formylkynurenine (R00678, EC 1.13.11.11). Catalysed by tryptophan 2,3-dioxygenase: LVD17_25235.
Step 2: L-Formylkynurenine => L-Kynurenine. Reaction R01959. No gene is listed for this step.
Step 3: L-Kynurenine => 3-Hydroxy-L-kynurenine. L-Kynurenine + Oxygen + NADPH + H+ <=> 3-Hydroxy-L-kynurenine + NADP+ + H2O (R01960, EC 1.14.13.9). Catalysed by kynurenine 3-monooxygenase: LVD17_06215.
Step 4: 3-Hydroxy-L-kynurenine => 3-Hydroxyanthranilate. 3-Hydroxy-L-kynurenine + H2O <=> 3-Hydroxyanthranilate + L-Alanine (R02668, EC 3.7.1.3). Catalysed by kynureninase: kynU (LVD17_06210).
Step 5: 3-Hydroxyanthranilate => 2-Amino-3-carboxymuconate semialdehyde. 3-Hydroxyanthranilate + Oxygen <=> 2-Amino-3-carboxymuconate semialdehyde (R02665, EC 1.13.11.6). Catalysed by 3-hydroxyanthranilate 3,4-dioxygenase: LVD17_06200.
Step 6: 2-Amino-3-carboxymuconate semialdehyde => 2-Aminomuconate semialdehyde. 2-Amino-3-carboxymuconate semialdehyde <=> 2-Aminomuconate semialdehyde + CO2 (R04323, EC 4.1.1.45). Catalysed by aminocarboxymuconate-semialdehyde decarboxylase: LVD17_18885.
Step 7: 2-Aminomuconate semialdehyde => 2-Aminomuconate. 2-Aminomuconate semialdehyde + NAD+ + H2O <=> 2-Aminomuconate + H+ + NADH (R03889, EC 1.2.1.32). Catalysed by aminomuconate-semialdehyde/2-hydroxymuconate-6-semialdehyde dehydrogenase: LVD17_06190.

## Further reactions
  5-Hydroxy-L-tryptophan => Serotonin. 5-Hydroxy-L-tryptophan <=> Serotonin + CO2 (R02701, EC 4.1.1.28). Catalysed by aromatic-L-amino-acid/L-tryptophan decarboxylase: LVD17_17005, LVD17_25625.
  L-Tryptophan => Tryptamine. L-Tryptophan <=> Tryptamine + CO2 (R00685, EC 4.1.1.105, 4.1.1.28). Catalysed by aromatic-L-amino-acid/L-tryptophan decarboxylase: LVD17_17005, LVD17_25625.
  3-Hydroxyanthranilate => Cinnavalininate. 2 3-Hydroxyanthranilate + 4 Oxygen <=> Cinnavalininate + 2 Superoxide + 2 Hydrogen peroxide + 2 H+ (R02670, EC 1.11.1.21). Catalysed by catalase-peroxidase: katG (LVD17_22505), katG (LVD17_26275).
  Indole-3-acetaldehyde => Indole-3-acetate. Indole-3-acetaldehyde + NAD+ + H2O <=> Indole-3-acetate + NADH + H+ (R02678, EC 1.2.1.3). Catalysed by aldehyde dehydrogenase (NAD+): LVD17_09690.
  3-Indoleacetonitrile => Indole-3-acetate. 3-Indoleacetonitrile + 2 H2O <=> Indole-3-acetate + Ammonia (R03093, EC 3.5.5.1). Catalysed by nitrilase: LVD17_09425.
  L-Formylkynurenine => Formylanthranilate. L-Formylkynurenine + H2O <=> Formylanthranilate + L-Alanine (R03936, EC 3.7.1.3). Catalysed by kynureninase: kynU.
  L-Kynurenine => Anthranilate. L-Kynurenine + H2O <=> Anthranilate + L-Alanine (R00987, EC 3.7.1.3). Catalysed by kynureninase: kynU.
  2-Oxoadipate => Glutaryl-CoA. 2-Oxoadipate + CoA + NAD+ <=> Glutaryl-CoA + CO2 + NADH + H+ (R01933, EC 1.2.1.-). Catalysed by dihydrolipoyl dehydrogenase: lpdA (LVD17_11220), lpdA (LVD17_11325), LVD17_18765, lpdA (LVD17_22965); 2-oxoglutarate dehydrogenase E2 component (dihydrolipoamide succinyltransferase): odhB (LVD17_11225), LVD17_16025.
  Glutaryl-CoA => Crotonoyl-CoA. Glutaryl-CoA + Electron-transferring flavoprotein <=> Crotonoyl-CoA + Reduced electron-transferring flavoprotein + CO2 (R02488, EC 1.3.8.6). Catalysed by glutaryl-CoA dehydrogenase: LVD17_25240.
  Crotonoyl-CoA => (S)-3-Hydroxybutanoyl-CoA. (S)-3-Hydroxybutanoyl-CoA <=> Crotonoyl-CoA + H2O (R03026, EC 4.2.1.17). Catalysed by enoyl-CoA hydratase: LVD17_03980.
  Acetoacetyl-CoA => Acetyl-CoA. 2 Acetyl-CoA <=> CoA + Acetoacetyl-CoA (R00238, EC 2.3.1.9). Catalysed by acetyl-CoA C-acetyltransferase: LVD17_12895, LVD17_22865, LVD17_25860.
  5-Hydroxykynurenine => 5-Hydroxykynurenamine. 5-Hydroxykynurenamine + CO2 <=> 5-Hydroxykynurenine (R04909, EC 4.1.1.28). Catalysed by aromatic-L-amino-acid/L-tryptophan decarboxylase: LVD17_17005, LVD17_25625.
  5-Hydroxyindoleacetaldehyde => 5-Hydroxyindoleacetate. 5-Hydroxyindoleacetaldehyde + NAD+ + H2O <=> 5-Hydroxyindoleacetate + H+ + NADH (R04903, EC 1.2.1.3). Catalysed by aldehyde dehydrogenase (NAD+): LVD17_09690.
